A KEGG organism pathway
Organism: Acidilutibacter cellobiosedens (Prokaryotes > Bacteria > other Bacillota > Acidilutibacter)
Projected from a reference pathway through KEGG orthologs, so not all of it need apply to this organism.

Reaction sequence 1:
(1) L-Serine => O-Acetyl-L-serine. L-Serine + Acetyl-CoA <=> O-Acetyl-L-serine + CoA (R00586, EC 2.3.1.30). Catalysed by serine O-acetyltransferase: cysE (EQM13_03065).
(2) O-Acetyl-L-serine + Hydrogen sulfide => L-Cysteine. O-Acetyl-L-serine + Hydrogen sulfide <=> L-Cysteine + Acetate (R00897, EC 2.5.1.47). Catalysed by cysteine synthase: cysK (EQM13_13900).

Further reactions:
  3'-Phosphoadenylyl sulfate => Adenylyl sulfate. 3'-Phosphoadenylyl sulfate + H2O <=> Adenylyl sulfate + Orthophosphate (R00508, EC 3.1.3.7). Catalysed by bifunctional oligoribonuclease and PAP phosphatase NrnA: EQM13_08675.

This pathway is Sulfur metabolism - Acidilutibacter cellobiosedens.
KEGG pathway spoa00920
Class: Metabolism > Energy metabolism

Modules complete in this genome:
  Cysteine biosynthesis, serine => cysteine (M00021)
